Chaetoceros_gracilis_photo (zimmermann-kogadeeva-group/Practical_Metabolic_modelling), a genome-scale metabolic model of Chaetoceros neogracilis: subsystems with one or two reactions (part 2 of 2)
The model file names no subsystems; reactions are grouped by the subsystem or pathway that their identifiers have in BiGG, VMH, KEGG or MetaCyc, so a group may be only a fragment of its pathway.

L-arginine degradation VI (arginase 2 pathway)
- H2O + L-Arginine ⇌ Urea + Ornithine in the cytosol. Arginase (m) (EC 3.5.3.1), no gene assigned.

L-arginine degradation I (arginase pathway)
- H2O + L-Arginine ⇌ Urea + Ornithine in the cytosol. Arginase (m) (EC 3.5.3.1), no gene assigned.

urea cycle
- H2O + L-Arginine ⇌ Urea + Ornithine in the cytosol. Arginase (m) (EC 3.5.3.1), no gene assigned.

glycine betaine biosynthesis I (Gram-negative bacteria)
- Choline + an oxidized electron acceptor ⇌ Betaine aldehyde + a reduced electron acceptor + 2 H+ in the cytosol. choline dehydrogenase (EC 1.1.99.1), no gene assigned.
- NAD+ + H2O + Betaine aldehyde ⇌ NADH + 2 H+ + Betaine in the cytosol. Betaine-aldehyde dehydrogenase, mitochondrial (EC 1.2.1.8), no gene assigned.

choline degradation I
- Choline + an oxidized electron acceptor ⇌ Betaine aldehyde + a reduced electron acceptor + 2 H+ in the cytosol. choline dehydrogenase (EC 1.1.99.1), no gene assigned.
- NAD+ + H2O + Betaine aldehyde ⇌ NADH + 2 H+ + Betaine in the cytosol. Betaine-aldehyde dehydrogenase, mitochondrial (EC 1.2.1.8), no gene assigned.

biotin biosynthesis from 8-amino-7-oxononanoate I
- 8-Amino-7-oxononanoate + S-Adenosyl-L-methionine ⇌ S-Adenosyl-4-methylthio-2-oxobutanoate + 7,8-Diaminononanoate in the cytosol. 7,8-diaminopelargonic acid synthase, no gene assigned.

Biosynthesis of unsaturated fatty acids
- (S)-3-Hydroxyoctadecanoyl-CoA ⇌ Trans-Octadec-2-enoyl-CoA + H2O in the cytosol. (S)-Hydroxyoctadecanoyl-CoA hydro-lyase, no gene assigned.

sulfur oxidation II (Fe+3-dependent)
- Sulfite + 2 Iron (Fe3+) + H2O ⇌ Sulfate + 2 Fe2+ + 2 H+ in the cytosol. FESO3OXI-RXN, no gene assigned.

PWY-1722, PWY-2161, PWY-2161, PWY-1722
- ATP + a tetrahydrofolate + Formate → Phosphate + ADP + an N10-formyl-tetrahydrofolate in the cytosol. formate:tetrahydropteroylpolyglutamate ligase (EC 6.3.4.3), no gene assigned.

Starch and sucrose metabolismGalactose metabolism
- UTP + D-Glucose 1-phosphate + H+ ⇌ UDP-glucose + Diphosphate in the cytosol. UTP:glucose-1-phosphate uridylyltransferase, no gene assigned.

L-idonate degradation
- ATP + D-Glucosamine → H+ + 6-Phospho-D-gluconate + ADP in the cytosol. Gluconokinase (EC 2.7.1.12), no gene assigned.

sorbitol biosynthesis II
- ATP + D-Glucosamine → H+ + 6-Phospho-D-gluconate + ADP in the cytosol. Gluconokinase (EC 2.7.1.12), no gene assigned.

D-gluconate degradation
- ATP + D-Glucosamine → H+ + 6-Phospho-D-gluconate + ADP in the cytosol. Gluconokinase (EC 2.7.1.12), no gene assigned.

GLYSYN-PWY, SER-GLYSYN-PWY, GLYSYN-PWY, SER-GLYSYN-PWY, PWY-2161
- L Serine + a tetrahydrofolate ⇌ Glycine + a 5,10-methylene-tetrahydrofolate + H2O in the cytosol. 5,10-methylenetetrahydrofolate:glycine hydroxymethyltransferase (EC 2.1.2.1), no gene assigned.

heme b biosynthesis II (oxygen-independent)
- 2 S-Adenosyl-L-methionine + Coproporphyrinogen III → 2 L-Methionine + 2 CO2 + 2 5"-Deoxyadenosine + Protoporphyrinogen IX in the cytosol. Oxygen Independent coproporphyrinogen-III oxidase (EC 1.3.98.3, 1.3.99.22), encoded by g4090_t1.

3,8-divinyl-chlorophyllide a biosynthesis II (anaerobic)
- 2 S-Adenosyl-L-methionine + Coproporphyrinogen III → 2 L-Methionine + 2 CO2 + 2 5"-Deoxyadenosine + Protoporphyrinogen IX in the cytosol. Oxygen Independent coproporphyrinogen-III oxidase (EC 1.3.98.3, 1.3.99.22), encoded by g4090_t1.

S-adenosyl-L-methionine cycle II
- L-Homocysteine + 5 Methyltetrahydropteroyltri L glutamate C25H36N8O12 ⇌ Tetrahydropteroyltri L glutamate C24H34N8O12 + L-Methionine in the cytosol. 5-methyltetrahydropteroyltriglutamate-homocysteine S-methyltransferase, no gene assigned.

L-methionine biosynthesis I
- L-Homocysteine + 5 Methyltetrahydropteroyltri L glutamate C25H36N8O12 ⇌ Tetrahydropteroyltri L glutamate C24H34N8O12 + L-Methionine in the cytosol. 5-methyltetrahydropteroyltriglutamate-homocysteine S-methyltransferase, no gene assigned.

L-methionine biosynthesis II (plants)
- L-Homocysteine + 5 Methyltetrahydropteroyltri L glutamate C25H36N8O12 ⇌ Tetrahydropteroyltri L glutamate C24H34N8O12 + L-Methionine in the cytosol. 5-methyltetrahydropteroyltriglutamate-homocysteine S-methyltransferase, no gene assigned.
- L-Homocysteine + S-Adenosyl-L-methionine → L-Methionine + S-Adenosyl-L-homocysteine + H+ in the cytosol. Homocysteine S-methyltransferase (EC 2.1.1, 2.1.1.10), encoded by g7551_t1.

L-methionine biosynthesis III
- L-Homocysteine + 5 Methyltetrahydropteroyltri L glutamate C25H36N8O12 ⇌ Tetrahydropteroyltri L glutamate C24H34N8O12 + L-Methionine in the cytosol. 5-methyltetrahydropteroyltriglutamate-homocysteine S-methyltransferase, no gene assigned.

S-adenosyl-L-methionine salvage I
- L-Homocysteine + 5 Methyltetrahydropteroyltri L glutamate C25H36N8O12 ⇌ Tetrahydropteroyltri L glutamate C24H34N8O12 + L-Methionine in the cytosol. 5-methyltetrahydropteroyltriglutamate-homocysteine S-methyltransferase, no gene assigned.

UDP-N-acetyl-D-glucosamine biosynthesis II
- D-Fructose 6-phosphate + L-Glutamine ⇌ D-Glucosamine 6-phosphate + L-Glutamate in the cytosol. L-glutamine:D-fructose-6-phosphate aminotransferase, no gene assigned.

CMP-legionaminate biosynthesis I
- D-Fructose 6-phosphate + L-Glutamine ⇌ D-Glucosamine 6-phosphate + L-Glutamate in the cytosol. L-glutamine:D-fructose-6-phosphate aminotransferase, no gene assigned.

UDP-N-acetyl-D-glucosamine biosynthesis I
- D-Fructose 6-phosphate + L-Glutamine ⇌ D-Glucosamine 6-phosphate + L-Glutamate in the cytosol. L-glutamine:D-fructose-6-phosphate aminotransferase, no gene assigned.

D-glucuronate degradation I
- Xylitol + NADP+ ⇌ L-Xylulose + NADPH + H+ in the cytosol. Xylulose reductase (EC 1.1.1.10), encoded by g10538_t1.

L-arabinose degradation II
- Xylitol + NADP+ ⇌ L-Xylulose + NADPH + H+ in the cytosol. Xylulose reductase (EC 1.1.1.10), encoded by g10538_t1.

hydrogen sulfide biosynthesis II (mammalian)
- L-Cysteine + H2O → Pyruvate + NH4+ + Hydrogen sulfide + H+ in the cytosol. L-Cysteine L-homocysteine-lyase (deaminating) Cysteine metabolism EC:4.4.1.1, no gene assigned.

L-cysteine degradation III
- Mercaptopyruvate + Thioredoxin, reduced → Pyruvate + Hydrogen sulfide + Thioredoxin disulfide, oxidized + H+ in the cytosol. 3-mercaptopyruvate:cyanide sulfurtransferase (EC 2.8.1.2), no gene assigned.

methanol oxidation to carbon dioxide
- Methanol + NAD+ ⇌ Formaldehyde + NADH + H+ in the cytosol. Alcohol dehydrogenase (methanol) (EC 1.1.1.244), encoded by g4733_t1.
- Formaldehyde + NAD+ + H2O → Formate + NADH + 2 H+ in the cytosol. Aldehyde dehydrogenase  formaldehyde  NAD (EC 1.2.1.46), encoded by g20227_t1.

methanol oxidation to formaldehyde II
- Methanol + NAD+ ⇌ Formaldehyde + NADH + H+ in the cytosol. Alcohol dehydrogenase (methanol) (EC 1.1.1.244), encoded by g4733_t1.

NAD salvage pathway I (PNC VI cycle)
- H2O + 5-Phospho-alpha-D-ribose 1-diphosphate + ATP + Nicotinate → Nicotinate D-ribonucleotide + Diphosphate + ADP + Phosphate in the cytosol. Nicotinic acid mononucleotide pyrophosphorylase (EC 6.3.4.21), encoded by g8227_t1.

pyridine nucleotide cycling (plants)
- H2O + 5-Phospho-alpha-D-ribose 1-diphosphate + ATP + Nicotinate → Nicotinate D-ribonucleotide + Diphosphate + ADP + Phosphate in the cytosol. Nicotinic acid mononucleotide pyrophosphorylase (EC 6.3.4.21), encoded by g8227_t1.
- Nicotinate D-ribonucleotide + H2O → alpha-D-Ribose 5-phosphate + Nicotinate + H+ in the cytosol. RXN-8444, no gene assigned.

L-phenylalanine biosynthesis II
- L-Arogenate + 2-Oxoglutarate ⇌ Prephenate + L-Glutamate in the cytosol. L-arogenate:2-oxoglutarate aminotransferase (EC 2.6.1.79), no gene assigned.

1-butanol autotrophic biosynthesis (engineered)
- NAD+ + CoA + Pyruvate → Acetyl-CoA + CO2 + NADH in the cytosol. Pyruvate dehydrogenase (EC 1.2.1, 1.2.1.51, 1.2.4.1), encoded by g14684_t1 or g7251_t1.

pyruvate fermentation to acetate V
- NAD+ + CoA + Pyruvate → Acetyl-CoA + CO2 + NADH in the cytosol. Pyruvate dehydrogenase (EC 1.2.1, 1.2.1.51, 1.2.4.1), encoded by g14684_t1 or g7251_t1.

superpathway of glycolysis, pyruvate dehydrogenase, TCA, and glyoxylate bypass
- NAD+ + CoA + Pyruvate → Acetyl-CoA + CO2 + NADH in the cytosol. Pyruvate dehydrogenase (EC 1.2.1, 1.2.1.51, 1.2.4.1), encoded by g14684_t1 or g7251_t1.

anaerobic energy metabolism (invertebrates, mitochondrial)
- NAD+ + CoA + Pyruvate → Acetyl-CoA + CO2 + NADH in the cytosol. Pyruvate dehydrogenase (EC 1.2.1, 1.2.1.51, 1.2.4.1), encoded by g14684_t1 or g7251_t1.

photosynthetic 3-hydroxybutanoate biosynthesis (engineered)
- NAD+ + CoA + Pyruvate → Acetyl-CoA + CO2 + NADH in the cytosol. Pyruvate dehydrogenase (EC 1.2.1, 1.2.1.51, 1.2.4.1), encoded by g14684_t1 or g7251_t1.

pyruvate fermentation to acetate II
- NAD+ + CoA + Pyruvate → Acetyl-CoA + CO2 + NADH in the cytosol. Pyruvate dehydrogenase (EC 1.2.1, 1.2.1.51, 1.2.4.1), encoded by g14684_t1 or g7251_t1.

methyl indole-3-acetate interconversion
- Methyl indole-3-acetate + H2O → Indole 3 acetate + H+ + Methanol in the cytosol. carboxylic ester hydrolase (EC 3.1.1.1), no gene assigned.
- Indole 3 acetate + S-Adenosyl-L-methionine → Methyl indole-3-acetate + S-Adenosyl-L-homocysteine in the cytosol. RE2133 (EC 2.1.1.278), no gene assigned.

L-tryptophan degradation X (mammalian, via tryptamine)
- Indole 3 acetaldehyde + NAD+ + H2O → Indole 3 acetate + NADH + 2 H+ in the cytosol. Aldehyde dehydrogenase  indole 3 acetaldehyde  NAD   mitochondrial (EC 1.2.1.3), encoded by g20227_t1.

seleno-amino acid biosynthesis (plants)
- Selenohomocysteine + 5 Methyltetrahydropteroyltri L glutamate C25H36N8O12 → Tetrahydropteroyltri L glutamate C24H34N8O12 + L-Selenomethionine in the cytosol. 5-methyltetrahydropteroyltriglutamate-homocysteine S-methyltransferase (EC 2.1.1.14), no gene assigned.

Nucleotides
- H2O + dUDP → H+ + Phosphate + dUMP in the cytosol. Nucleoside-diphosphatase (dUDP) (EC 3.6.1.23), encoded by g20479_t1.

oleate beta-oxidation
- an oxidized electron-transfer flavoprotein + Hexanoyl-CoA (n-C6:0CoA) + H+ ⇌ a reduced electron-transfer flavoprotein + Trans-Hex-2-enoyl-CoA in the cytosol. hexanoyl-CoA dehydrogenase, no gene assigned.

5'-deoxyadenosine degradation I
- 5"-Deoxyadenosine + Phosphate → 5-deoxy-α-ribose 1-phosphate + Adenine in the cytosol. RXN-14304 (EC 2.4.2.28), no gene assigned.

Fe(II) oxidation
- 4 a reduced c-type cytochrome [extracellular space] + Oxygen [cytosol] + 8 H+ [cytosol] → 2 H2O [cytosol] + 4 H+ [extracellular space] + 4 an oxidized c-type cytochrome [extracellular space]. cytochrome-c oxidase, no gene assigned.

D-myo-inositol (1,4,5,6)-tetrakisphosphate biosynthesis
- ATP + 1D myo Inositol 1 4 5 6 tetrakisphosphate → 1D-myo-Inositol 1,3,4,5,6-pentakisphosphate + H+ + ADP in the cytosol. Inositol 1 4 5 6  tetrakisphosphate 3 kinase  nucleus, no gene assigned.

1D-myo-inositol hexakisphosphate biosynthesis I (from Ins(1,4,5)P3)
- ATP + 1D myo Inositol 1 4 5 6 tetrakisphosphate → 1D-myo-Inositol 1,3,4,5,6-pentakisphosphate + H+ + ADP in the cytosol. Inositol 1 4 5 6  tetrakisphosphate 3 kinase  nucleus, no gene assigned.

2-oxobutanoate degradation I
- 2-Oxobutanoate + CoA + NAD+ → Propanoyl-CoA + CO2 + NADH in the cytosol. 2 Oxobutanoate dehydrogenase, no gene assigned.

L-threonine degradation V
- 2-Oxobutanoate + CoA + NAD+ → Propanoyl-CoA + CO2 + NADH in the cytosol. 2 Oxobutanoate dehydrogenase, no gene assigned.

oleate beta-oxidation (isomerase-dependent, yeast)
- 3-dodecenoyl CoA ⇌ Trans-Dodec-2-enoyl-CoA in the cytosol. Isomerization (C12:1), Peroxisomal, no gene assigned.

D-Alanine metabolism
- H2O + Oxygen + D-Alanine → Pyruvate + NH4+ + Hydrogen peroxide in the cytosol. D-Alanine Oxidase (x) (EC 1.4.3.19, 1.4.3.3), encoded by g3542_t1.

L-leucine degradation I
- 4-Methyl-2-oxopentanoate + CoA + NAD+ → Isovaleryl-CoA + CO2 + NADH in the cytosol. 2-oxoisovalerate dehydrogenase (acylating; 4-methyl-2-oxopentaoate) (EC 1.2.1, 1.2.1.25), encoded by g7125_t1.
- Isovaleryl-CoA + H+ + an oxidized electron-transfer flavoprotein → 3-Methylbut-2-enoyl-CoA + a reduced electron-transfer flavoprotein in the cytosol. isovaleryl-CoA dehydrogenase (EC 1.3.8.4), no gene assigned.

4-aminobutanoate degradation III
- Succinic semialdehyde + NAD(P)+ + H2O → NAD(P)H + Succinate + 2 H+ in the cytosol. succinate-semialdehyde dehydrogenase [NAD(P)+], no gene assigned.

ppGpp biosynthesis
- Guanosine 3'-diphosphate 5'-triphosphate + H2O → H+ + GTP + Diphosphate in the cytosol. Guanosine 3'-diphosphate 5'-triphosphate 3'-diphosphatase (EC 3.1.7.2), no gene assigned.

superpathway of pyrimidine deoxyribonucleotides de novo biosynthesis (E. coli)
- Formate + CTP + H+ → dCTP + CO2 + H2O in the cytosol. RXN0-723, no gene assigned.
- H+ + H2O + dCTP → NH4+ + dUTP in the cytosol. DCTP deaminase (EC 3.5.4.13), no gene assigned.

pyrimidine deoxyribonucleotides de novo biosynthesis II
- Formate + CTP + H+ → dCTP + CO2 + H2O in the cytosol. RXN0-723, no gene assigned.
- H+ + H2O + dCTP → NH4+ + dUTP in the cytosol. DCTP deaminase (EC 3.5.4.13), no gene assigned.

adenosine deoxyribonucleotides de novo biosynthesis II
- ATP + Formate + H+ → CO2 + dATP + H2O in the cytosol. RXN0-745, no gene assigned.

guanosine deoxyribonucleotides de novo biosynthesis II
- GTP + Formate + H+ → dGTP + CO2 + H2O in the cytosol. RXN0-746, no gene assigned.

methylerythritol phosphate pathway II
- 2-C-methyl-D-erythritol 2,4-cyclodiphosphate [cytosol] + 2 Ferredoxin (reduced) [2Fe-2S] [chloroplast] + H+ [cytosol] → 2 Ferredoxin (oxidized) [2Fe-2S] [chloroplast] + 1-hydroxy-2-methyl-2-(E)-butenyl 4-diphosphate [cytosol] + H2O [cytosol]. 4-hydroxy-3-methylbut-2-en-1-yl-diphosphate:oxidized ferredoxin oxidoreductase, encoded by g7458_t1.

sphingosine and sphingosine-1-phosphate metabolism
- Sphingosine 1-phosphate → Ethanolamine phosphate + Hexadecenal in the cytosol. Sphinganine-1-phosphate palmitaldehyde-lyase Sphingolipid metabolism EC:4.1.2.27, no gene assigned.

ergosterol biosynthesis I
- Zymosterol + S-Adenosyl-L-methionine → Fecosterol + S-Adenosyl-L-homocysteine + H+ in the cytosol. S adenosyl methionine delta 24 sterol c methyltransferase (EC 2.1.1.41), encoded by g8048_t1.

Streptomycin biosynthesis
- beta D Glucose 6 phosphate → 1D-myo-Inositol 1-phosphate in the cytosol. Myo-Inositol-1-phosphate synthase, encoded by g5516_t1.

assimilatory sulfate reduction III
- 3 NADPH + 4 H+ + Sulfite → 3 NADP+ + 3 H2O + Hydrogen sulfide in the cytosol. Sulfite reductase  NADPH2 (EC 1.8.1.2), encoded by g3537_t1.

thiosulfate disproportionation IV (rhodanese)
- H2S2O3 + Cyanide ion → H+ + Sulfite + Thiocyanate in the cytosol. Cyanide sulfurtransferase (periplasmic) (EC 2.8.1.1), encoded by g9566_t1.

Transport, chloroplast
- L-Tryptophan [extracellular space] + H+ [extracellular space] → H+ [cytosol] + L-Tryptophan [cytosol]. Tryptophan permease, chloroplast, encoded by g7046_t1 or g7198_t1.
- L-Tyrosine [extracellular space] + H+ [extracellular space] → L-Tyrosine [cytosol] + H+ [cytosol]. Tyrosine permease, chloroplast, encoded by g7046_t1 or g7198_t1.

Transport, Inner Membrane
- Urea [cytosol] ⇌ Urea [extracellular space]. Urea transport via facilitate diffusion, encoded by g7783_t1.

trehalose biosynthesis I
- D-glucopyranose 6-phosphate + UDP-glucose → UDP + H+ + Trehalose 6 phosphate in the cytosol. Alpha,alpha-trehalose-phosphate synthase (UDP-forming) (EC 2.4.1.15), encoded by g2365_t1 and g5275_t3.

L-lysine biosynthesis IV
- L-Saccharopine + H2O + NAD+ → 2-Oxoglutarate + L-Lysine + NADH + H+ in the cytosol. Saccharopine dehydrogenase  NAD  L lysine forming (EC 1.5.1.7), no gene assigned.

Lysine metabolism
- L-2-Aminoadipate 6-semialdehyde + H2O + NAD+ ⇌ 2 H+ + L-2-Aminoadipate + NADH in the cytosol. L-aminoadipate-semialdehyde dehydrogenase (NADH), mitochondrial (EC 1.2.1.31), no gene assigned.

L-proline biosynthesis II (from arginine)
- H2O + L-Arginine ⇌ NH4+ + L-Citrulline in the cytosol. Arginine deiminase (EC 3.5.3.6), no gene assigned.

L-arginine degradation V (arginine deiminase pathway)
- H2O + L-Arginine ⇌ NH4+ + L-Citrulline in the cytosol. Arginine deiminase (EC 3.5.3.6), no gene assigned.

Riboflavin metabolism
- H2O + FAD, oxidized ⇌ 2 H+ + AMP + Flavin mononucleotide in the cytosol. FAD diphosphatase, no gene assigned.

formaldehyde oxidation IV (thiol-independent)
- Formaldehyde + NAD+ + H2O → Formate + NADH + 2 H+ in the cytosol. Aldehyde dehydrogenase  formaldehyde  NAD (EC 1.2.1.46), encoded by g20227_t1.

methylglyoxal degradation VI
- D-Lactaldehyde + NAD+ + H2O → 2 H+ + D-Lactate + NADH in the cytosol. Lactaldehyde dehydrogenase, mitochondrial (EC 1.2.1.23, 1.2.1.3), encoded by g14533_t1 or g20227_t1 or g569_t1.

Pyruvate Metabolism
- H2O + Pyruvate + ATP → 2 H+ + Phosphate + Phosphoenolpyruvate + AMP in the cytosol. Phosphoenolpyruvate synthase (EC 2.7.9.2), encoded by g6351_t1.

detoxification of reactive carbonyls in chloroplasts
- (Z)-but-2-enal + NADPH + H+ → Butanal + NADP+ in the cytosol. crotonaldehyde redutase, no gene assigned.

beta Alanine metabolism
- 3 Aminopropanal + NAD+ + H2O ⇌ 2 H+ + beta-Alanine + NADH in the cytosol. Beta-Aminopropion aldehyde:NAD+ oxidoreductase (m), encoded by g20227_t1.

Transport, mitochondria
- 2 L-Cysteine [extracellular space] + 2 H+ [extracellular space] → 2 L-Cysteine [cytosol] + 2 H+ [cytosol]. Amino acid transporter (Cys-L), mitochondrial, encoded by g7046_t1 or g7198_t1.

superpathway of nicotine biosynthesis
- Nicotinate D-ribonucleotide + H2O → alpha-D-Ribose 5-phosphate + Nicotinate + H+ in the cytosol. RXN-8444, no gene assigned.

nicotine biosynthesis
- Nicotinate D-ribonucleotide + H2O → alpha-D-Ribose 5-phosphate + Nicotinate + H+ in the cytosol. RXN-8444, no gene assigned.

pyrimidine deoxyribonucleotides de novo biosynthesis III
- dUMP + a 5,10-methylene-tetrahydrofolate + NADPH + H+ → dTMP + a tetrahydrofolate + NADP+ in the cytosol. flavin-dependent thymidylate synthase (EC 2.1.1.148), no gene assigned.

succinate fermentation to butanoate
- Succinic semialdehyde + NADP+ + CoA ⇌ Succinyl-CoA + NADPH + H+ in the cytosol. Succinyl-coA reductase (NADPH) (EC 1.2.1.76), encoded by g569_t1.

3-hydroxypropanoate/4-hydroxybutanate cycle
- Succinic semialdehyde + NADP+ + CoA ⇌ Succinyl-CoA + NADPH + H+ in the cytosol. Succinyl-coA reductase (NADPH) (EC 1.2.1.76), encoded by g569_t1.

crotonyl-CoA/ethylmalonyl-CoA/hydroxybutyryl-CoA cycle (engineered)
- Succinic semialdehyde + NADP+ + CoA ⇌ Succinyl-CoA + NADPH + H+ in the cytosol. Succinyl-coA reductase (NADPH) (EC 1.2.1.76), encoded by g569_t1.

pyruvate fermentation to acetate VIII
- Acetaldehyde + NADP+ + H2O → Acetate + NADPH + 2 H+ in the cytosol. Aldehyde dehydrogenase  acetylaldehyde  NADP   mitochondrial (EC 1.2.1.-, 1.2.1.4, 1.2.1.5), encoded by g20227_t1.

NAD/NADP-NADH/NADPH cytosolic interconversion (yeast)
- Acetaldehyde + NADP+ + H2O → Acetate + NADPH + 2 H+ in the cytosol. Aldehyde dehydrogenase  acetylaldehyde  NADP   mitochondrial (EC 1.2.1.-, 1.2.1.4, 1.2.1.5), encoded by g20227_t1.

extended VTC2 cycle
- GDP-α-D-glucose → GDP-mannose in the cytosol. GDP-α-D-glucose 2-epimerase, no gene assigned.

PRPP biosynthesis
- β-D-ribose 5-phosphate + ATP → 5-Phospho-alpha-D-ribose 1-diphosphate + AMP + H+ in the cytosol. PRPPSYN-RXN-CPD-16551/ATP//PRPP/AMP/PROTON.31. (EC 2.7.6.1), no gene assigned.

PWY-7199, PWY-7199, PWY-7200
- Deoxycytidine + dUTP → dCMP + dUDP + H+ in the cytosol. DEOXYCYTIDINE-KINASE-RXN-DEOXYCYTIDINE/DUTP//DCMP/DUDP/PROTON.37. (EC 2.7.1.74), no gene assigned.

Glycine and Serine Metabolism
- (R)-Glycerate + ATP → H+ + 2-Phospho-D-glycerate + ADP in the cytosol. Glycerate kinase (EC 2.7.1.165), encoded by g6332_t1.
- NADP+ + L Serine → 2-aminomalonate semialdehyde + NADPH + H+ in the cytosol. L-serine dehydrogenase (EC 1.1.1.276), encoded by g10538_t1 or g1270_t1.

epoxysqualene biosynthesis
- 2 trans,trans-Farnesyl diphosphate + NADH + H+ → Squalene + NAD+ + 2 Diphosphate in the cytosol. RXN-13162-FARNESYL-PP/NADH/PROTON//SQUALENE/NAD/PPI.42. (EC 2.5.1.21), no gene assigned.

pseudouridine degradation
- Pseudouridine 5'-phosphate + H2O → β-D-ribose 5-phosphate + Uracil in the cytosol. RXN0-5398-CPD-16551/URACIL//PSEUDOURIDINE-5-P/WATER.42. (EC 4.2.1.70), no gene assigned.

glycogen biosynthesis III (from alpha-maltose 1-phosphate)
- alpha D glucose 6 phosphate + ADPglucose ⇌ H+ + Trehalose 6 phosphate + ADP in the cytosol. RXN-761 (EC 2.4.1.-), no gene assigned.

sucrose degradation IV (sucrose phosphorylase)
- sucrose + Phosphate ⇌ D Fructose + D-Glucose 1-phosphate in the cytosol. disaccharide glucosyltransferase (EC 2.4.1.7), no gene assigned.

L-phenylalanine degradation I (aerobic)
- Tetrahydrobiopterin + NAD+ ⇌ 7,8-Dihydrobiopterin + H+ + NADH in the cytosol. RXN-7909 (EC 1.5.1.-), no gene assigned.

Transport chloroplast, manual
- 2-Oxoglutarate [cytosol] ⇌ 2-Oxoglutarate [chloroplast]. akgt_h, no gene assigned.

PWY-5136, PWY-561
- Crotonoyl-CoA + H2O → POLYMER-INST-L-3-HYDROXYACYL-COA-C0-H0 in the cytosol. ENOYL-COA-HYDRAT-RXN-POLYMER-INST-L-3-HYDROXYACYL-COA-C0-H0//CROTONYL-COA/WATER.59. (EC 4.2.1.17), no gene assigned.

fatty acid beta-oxidation II (peroxisome)
- POLYMER-INST-L-3-HYDROXYACYL-COA-C0-H0 + NAD+ → POLYMER-INST-3-KETOACYL-COA-C0-H0 + NADH + H+ in the cytosol. OHACYL-COA-DEHYDROG-RXN-POLYMER-INST-L-3-HYDROXYACYL-COA-C0-H0/NAD//POLYMER-INST-3-KETOACYL-COA-C0-H0/NADH/PROTON.90. (EC 1.1.1.35), no gene assigned.

incomplete reductive TCA cycle
- 2-Oxoglutarate + 2 Ferredoxin (oxidized) [2Fe-2S] + CoA ⇌ Succinyl-CoA + CO2 + 2 Ferredoxin (reduced) [2Fe-2S] + H+ in the cytosol. MNXR84838, no gene assigned.

Glycolysis / Gluconeogenesis, Pyruvate Metabolism
- H2O + CO2 + Phosphoenolpyruvate → Oxaloacetate + Phosphate in the cytosol. Phosphoenolpyruvate carboxylase, encoded by g3186_t1.

L-tryptophan degradation VIII (to tryptophol)
- H+ + Indolepyruvate → CO2 + Indole 3 acetaldehyde in the cytosol. Indole 3 pyruvate decarboxylase (EC 4.1.1.43, 4.1.1.74), no gene assigned.

indole-3-acetate biosynthesis VI (bacteria)
- H+ + Indolepyruvate → CO2 + Indole 3 acetaldehyde in the cytosol. Indole 3 pyruvate decarboxylase (EC 4.1.1.43, 4.1.1.74), no gene assigned.

androstenedione degradation
- Propanal + CoA + NAD+ ⇌ Propanoyl-CoA + NADH + H+ in the cytosol. Methylmalonate-semialdehyde dehydrogenase (propanol) (EC 1.2.1.87), encoded by g4783_t1.

(S)-propane-1,2-diol degradation
- Propanal + CoA + NAD+ ⇌ Propanoyl-CoA + NADH + H+ in the cytosol. Methylmalonate-semialdehyde dehydrogenase (propanol) (EC 1.2.1.87), encoded by g4783_t1.

L-methionine degradation III
- L-Methionine + Phenylpyruvate ⇌ 4-Methylthio-2-oxobutanoic acid + L-Phenylalanine in the cytosol. 2-keto-4-methylthiobutyrate transamination, no gene assigned.

Central Metabolism
- Vinylacetyl-CoA → Crotonoyl-CoA in the cytosol. Vinylacetyl-CoA Delta-isomerase (EC 5.3.3.3), no gene assigned.

Glutamate metabolism, Porphyrin and chlorophyll metabolism
- L-Glutamate + ATP + tRNA(Glu) → AMP + Diphosphate + L-Glutamyl-tRNA(Glu) in the cytosol. glutamate tRNA ligase, no gene assigned.

Cysteine metabolism
- L-Cysteine + ATP + tRNA(Cys) → AMP + Diphosphate + L-Cysteinyl-tRNA(Cys) in the cytosol. cysteine tRNA ligase, no gene assigned.

Histidine metabolism
- L-Histidine + ATP + tRNA(His) → AMP + Diphosphate + L-Histidyl-tRNA(His) in the cytosol. histidine tRNA ligase, no gene assigned.

Methionine metabolism
- L-Methionine + ATP + tRNA(Met) → AMP + Diphosphate + L-Methionyl-tRNA in the cytosol. methionine tRNA ligase, no gene assigned.
- L-Cysteine + O-Phospho-L-homoserine → L-Cystathionine + Phosphate in the cytosol. cystathione synthase (EC 4.2.1.22), encoded by g9676_t1.

Lysine biosynthesis
- Meso-2,6-Diaminoheptanedioate + H+ → L-Lysine + CO2 in the cytosol. Diaminopimelate decarboxylase (EC 4.1.1.20), no gene assigned.
- L-Lysine + ATP + tRNA(Lys) → AMP + Diphosphate + L-Lysyl-tRNA in the cytosol. lysine tRNA ligase, no gene assigned.

nicotine degradation I (pyridine pathway)
- 2-Oxoglutaramate [cytosol] + H2O [cytosol] → 2-Oxoglutarate [chloroplast] + NH4+ [chloroplast]. r0086, encoded by g5673_t1.

S-methyl-5-thio-alpha-D-ribose 1-phosphate degradation I
- 2-Oxoglutaramate [cytosol] + H2O [cytosol] → 2-Oxoglutarate [chloroplast] + NH4+ [chloroplast]. r0086, encoded by g5673_t1.

ANAGLYCOLYSIS-PWY, ANAGLYCOLYSIS-PWY, PWY-7238, PWY-621, PWY-7238, PWY-7238
- Alpha-D-glucose + ATP → D-glucopyranose 6-phosphate + ADP + H+ in the cytosol. GLUCOKIN-RXN-ALPHA-GLUCOSE/ATP//D-glucopyranose-6-phosphate/ADP/PROTON.58. (EC 2.7.1.1, 2.7.1.2), no gene assigned.

Valine leucine and isoleucine degradation, Valine leucine and isoleucine biosynthesis
- L-Isoleucine [cytosol] + 2-Oxoglutarate [chloroplast] ⇌ L-Glutamate [chloroplast] + (S)-3-Methyl-2-oxopentanoic acid [cytosol]. Branched_chain amino acid aminotransferase, no gene assigned.

Biomass and maintenance functions
- ATP + H2O → ADP + H+ + Phosphate in the cytosol. ATP maintenance requirement (EC 3.6.1.15, 3.6.1.3, 3.6.1.5), no gene assigned.

Inorganic Ion Transport and Metabolism
- ATP [cytosol] + Phosphate [extracellular space] + H2O [cytosol] → ADP [cytosol] + 2 Phosphate [cytosol] + H+ [cytosol]. Phosphate transport via ABC system (uptake, periplasm) (EC 3.6.3.27), encoded by g7050_t1 or g8124_t1.

ILEUSYN-PWY, ILEUSYN-PWY, BRANCHED-CHAIN-AA-SYN-PWY, ILEUSYN-PWY, PWY-3001, BRANCHED-CHAIN-AA-SYN-PWY
- H+ + (S)-2-Aceto-2-hydroxybutanoate + NADPH → (R)-2,3-Dihydroxy-3-methylpentanoate + NADP+ in the cytosol. ketol-acid reductoisomerase (EC 1.1.1.86), no gene assigned.
- L-Threonine ⇌ H2O + (2Z)-2-aminobut-2-enoate + H+ in the cytosol. threonine deaminase, no gene assigned.

choline degradation IV
- NAD+ + H2O + Betaine aldehyde ⇌ NADH + 2 H+ + Betaine in the cytosol. Betaine-aldehyde dehydrogenase, mitochondrial (EC 1.2.1.8), no gene assigned.

glycine betaine biosynthesis III (plants)
- NAD+ + H2O + Betaine aldehyde ⇌ NADH + 2 H+ + Betaine in the cytosol. Betaine-aldehyde dehydrogenase, mitochondrial (EC 1.2.1.8), no gene assigned.

glycine betaine biosynthesis II (Gram-positive bacteria)
- NAD+ + H2O + Betaine aldehyde ⇌ NADH + 2 H+ + Betaine in the cytosol. Betaine-aldehyde dehydrogenase, mitochondrial (EC 1.2.1.8), no gene assigned.

DIBOA-glucoside biosynthesis
- Indoleglycerol phosphate ⇌ Indole + D-Glyceraldehyde 3-phosphate in the cytosol. indoleglycerol phosphate aldolase, no gene assigned.

L-tryptophan biosynthesis
- Indoleglycerol phosphate ⇌ Indole + D-Glyceraldehyde 3-phosphate in the cytosol. indoleglycerol phosphate aldolase, no gene assigned.

formaldehyde assimilation I (serine pathway)
- Formaldehyde + a tetrahydrofolate → a 5,10-methylene-tetrahydrofolate + H2O in the cytosol. formaldehyde thf binding, no gene assigned.

Alanine Aspartate and Glutamate Metabolism, Carbon Fixation
- L-Alanine [cytosol] + 2-Oxoglutarate [chloroplast] ⇌ L-Glutamate [chloroplast] + Pyruvate [cytosol]. Glutamate_pyruvate aminotransferase (EC 2.6.1.2), no gene assigned.

Alanine Aspartate and Glutamate Metabolism, Carbon Fixation, Pyruvate Metabolism
- L-Aspartate [cytosol] + 2-Oxoglutarate [chloroplast] ⇌ L-Glutamate [chloroplast] + Oxaloacetate [cytosol]. Aspartate aminotransferase, no gene assigned.